Pathway: Peroxisome - Arcobacter acticola
KEGG pathway paco04146
Organism: Arcobacter acticola (Prokaryotes > Bacteria > Campylobacterota > Arcobacter)
Projected from a reference pathway through KEGG orthologs, so not all of it need apply to this organism.
Class: Cellular Processes > Transport and catabolism

## Genes
* fadD (AACT_1926): long-chain acyl-CoA synthetase [K01897; EC 6.2.1.3]
* icd (AACT_1417): isocitrate dehydrogenase, monomeric [K00031; EC 1.1.1.42]
* katA (AACT_2073): catalase [K03781; EC 1.11.1.6]
* sodB (AACT_2088): superoxide dismutase (Fe) [K04564; EC 1.15.1.1]
